Hydrogen sulfide biosynthesis in Carboxydocella thermautotrophica DSM 16521

Class: Sulfur metabolism. Proteins placed by automatic annotation (unreviewed entries).

Sub-pathway: sulfite from sulfate
Step 1 of 3: sulfate adenylyltransferase (EC 2.7.7.4). Genes: sat (SAMN02745885_02359, A0A1T4S0E5)
  sulfate + ATP + H(+) = adenosine 5'-phosphosulfate + diphosphate [RHEA:18133]
Step 2 of 3: adenylyl-sulfate kinase (EC 2.7.1.25). Genes: cysC (SAMN02745885_02357, A0A1T4RZP9)
  adenosine 5'-phosphosulfate + ATP = 3'-phosphoadenylyl sulfate + ADP + H(+) [RHEA:24152]
